Pyrimidine degradation in Gleimia hominis UMB0859

Genome GCF_002871945.2 (Actinomycetota); 4 of 7 orthologous groups present.

- SsuD, Pyrimidine monooxygenase RutA (COG2141; EC 1.14.99.46): CJ187_RS06295 (WP_102216774.1, 415 aa), CJ187_RS07895 (WP_102217023.1, 355 aa)
  (1) uracil + FMNH2 + NADH + O2 = (Z)-3-ureidoacrylate + FMN + NAD(+) + H2O + H(+). (2) thymine + FMNH2 + NADH + O2 = (Z)-2-methylureidoacrylate + FMN + NAD(+) + H2O + H(+)
- NfnB, Malonic semialdehyde reductase (COG0778; EC 1.1.1.298): CJ187_RS00710 (WP_158237716.1, 198 aa), CJ187_RS09005 (WP_284667564.1, 255 aa)
  3-hydroxypropanoate + NADP(+) = 3-oxopropanoate + NADPH + H(+)
- YdfG, 3-hydroxy acid dehydrogenase (COG4221; 1.1.1.298;EC 1.1.1.381): CJ187_RS02120 (WP_102215962.1, 247 aa)
  3-hydroxypropanoate + NADP(+) = 3-oxopropanoate + NADPH + H(+); L-allo-threonine + NADP(+) = aminoacetone + CO2 + NADPH
- UraA, Xanthine/uracil permease (COG2233): CJ187_RS03040 (WP_102215804.1, 640 aa), CJ187_RS08905 (WP_102216401.1, 480 aa)
Not found in this genome: PncA (COG1335), RidA (COG0251), RutF (COG1853)
